A KEGG organism pathway
Organism: Pelagibacterium flavum (Prokaryotes > Bacteria > Alphaproteobacteria > Pelagibacterium)
Genes are placed on KEGG's reference pathway by orthology. The organism may not use every step.

[Reaction sequence 1 (genes listed for only part of it)]
(1) Tetrahydrofolate <=> 5,10-Methylenetetrahydrofolate. 5,10-Methylenetetrahydrofolate + Glycine + H2O <=> Tetrahydrofolate + L-Serine (R00945, EC 2.1.2.1). Catalysed by glycine hydroxymethyltransferase: OF122_11820.
(2) 5,10-Methylenetetrahydrofolate <=> 5,10-Methenyltetrahydrofolate. 5,10-Methylenetetrahydrofolate + NADP+ <=> 5,10-Methenyltetrahydrofolate + NADPH (R01220, EC 1.5.1.5). Catalysed by methylenetetrahydrofolate dehydrogenase (NADP+) / methenyltetrahydrofolate cyclohydrolase: folD (OF122_05440).
(3) 5,10-Methenyltetrahydrofolate <=> 10-Formyltetrahydrofolate. 5,10-Methenyltetrahydrofolate + H2O <=> 10-Formyltetrahydrofolate + H+ (R01655, EC 3.5.4.9). Catalysed by methylenetetrahydrofolate dehydrogenase (NADP+) / methenyltetrahydrofolate cyclohydrolase: folD.
(4) 10-Formyltetrahydrofolate <=> Tetrahydrofolate. Reaction R00943. No gene is listed for this step.

[Further reactions]
  5-Methyltetrahydrofolate <=> Tetrahydrofolate. 5-Methyltetrahydrofolate + L-Homocysteine <=> Tetrahydrofolate + L-Methionine (R00946, EC 2.1.1.13). Catalysed by 5-methyltetrahydrofolate--homocysteine methyltransferase: metH (OF122_05430).
  Tetrahydrofolate <=> 5,10-Methylenetetrahydrofolate. [Protein]-S8-aminomethyldihydrolipoyllysine + Tetrahydrofolate <=> Dihydrolipoylprotein + 5,10-Methylenetetrahydrofolate + Ammonia (R04125, EC 2.1.2.10). Catalysed by glycine cleavage system T protein (aminomethyltransferase): gcvT (OF122_15850).
  5,10-Methylenetetrahydrofolate <=> Dihydrofolate. dUMP + 5,10-Methylenetetrahydrofolate <=> Dihydrofolate + dTMP (R02101, EC 2.1.1.45). Catalysed by thymidylate synthase: OF122_07855.
  5,10-Methylenetetrahydrofolate => 5-Methyltetrahydrofolate. 5-Methyltetrahydrofolate + NAD+ <=> 5,10-Methylenetetrahydrofolate + NADH + H+ (R07168, EC 1.5.1.54). Catalysed by methylenetetrahydrofolate reductase (NADH): metF (OF122_07615).
  5,10-Methenyltetrahydrofolate => Folinic acid. Folinic acid <=> 5,10-Methenyltetrahydrofolate + H2O (R02300, EC 2.1.2.10). Catalysed by glycine cleavage system T protein (aminomethyltransferase): gcvT.
  Folinic acid => 5,10-Methenyltetrahydrofolate. ATP + Folinic acid + H+ <=> ADP + Orthophosphate + 5,10-Methenyltetrahydrofolate (R02301, EC 6.3.3.2). Catalysed by 5-formyltetrahydrofolate cyclo-ligase: OF122_04460.
  5,10-Methenyltetrahydrofolate => Tetrahydrofolate. 5'-Phosphoribosylglycinamide + 5,10-Methenyltetrahydrofolate + H2O <=> 5'-Phosphoribosyl-N-formylglycinamide + Tetrahydrofolate (R04326, EC 2.1.2.2). Catalysed by phosphoribosylglycinamide formyltransferase 1: purN (OF122_09790).
  10-Formyltetrahydrofolate => Tetrahydrofolate. 10-Formyltetrahydrofolate + H2O <=> Formate + Tetrahydrofolate (R00944, EC 3.5.1.10). Catalysed by formyltetrahydrofolate deformylase: purU (OF122_05435).
  10-Formyltetrahydrofolate => Tetrahydrofolate. L-Methionyl-tRNA + 10-Formyltetrahydrofolate <=> Tetrahydrofolate + N-Formylmethionyl-tRNA (R03940, EC 2.1.2.9). Catalysed by methionyl-tRNA formyltransferase: fmt (OF122_17535).
  10-Formyltetrahydrofolate <=> Tetrahydrofolate. 10-Formyltetrahydrofolate + 5'-Phosphoribosylglycinamide <=> Tetrahydrofolate + 5'-Phosphoribosyl-N-formylglycinamide (R04325, EC 2.1.2.2). Catalysed by phosphoribosylglycinamide formyltransferase 1: purN.
  10-Formyltetrahydrofolate <=> Tetrahydrofolate. 10-Formyltetrahydrofolate + 1-(5'-Phosphoribosyl)-5-amino-4-imidazolecarboxamide <=> Tetrahydrofolate + 1-(5'-Phosphoribosyl)-5-formamido-4-imidazolecarboxamide (R04560, EC 2.1.2.3). Catalysed by phosphoribosylaminoimidazolecarboxamide formyltransferase / IMP cyclohydrolase: purH (OF122_01090).

The pathway described above: One carbon pool by folate - Pelagibacterium flavum
KEGG pathway pem00670
Class: Metabolism > Metabolism of cofactors and vitamins

[Modules complete in this genome]
  Glycine cleavage system (M00621)
